Glycerolipid metabolism - Wenyingzhuangia fucanilytica
KEGG pathway wfu00561
Organism: Wenyingzhuangia fucanilytica (Prokaryotes > Bacteria > Bacteroidota > Wenyingzhuangia)
Genes are placed on KEGG's reference pathway by orthology. The organism may not use every step.
Class: Metabolism > Lipid metabolism

Reactions
* 1-Acyl-sn-glycerol 3-phosphate => Phosphatidate. Phosphatidate + CoA <=> 1-Acyl-sn-glycerol 3-phosphate + Acyl-CoA (R02241, EC 2.3.1.51). Catalysed by 1-acyl-sn-glycerol-3-phosphate acyltransferase: AXE80_00005.
* 1,2-Diacyl-sn-glycerol => Phosphatidate. ATP + 1,2-Diacyl-sn-glycerol <=> ADP + Phosphatidate (R02240, EC 2.7.1.107). Catalysed by diacylglycerol kinase (ATP): AXE80_05005.
* D-Glycerate => 2-Phospho-D-glycerate. D-Glycerate + ATP <=> 2-Phospho-D-glycerate + ADP (R08572, EC 2.7.1.165). Catalysed by glycerate 2-kinase: AXE80_13990.
